Organism: Flavobacterium cyanobacteriorum. Proteins placed by automatic annotation (unreviewed entries).

Sub-pathway: 1-deoxy-D-xylulose 5-phosphate from D-glyceraldehyde 3-phosphate and pyruvate
Step 1 of 1: 1-deoxy-D-xylulose-5-phosphate synthase (EC 2.2.1.7). Genes: dxs (CHU92_07260, A0A255Z8M8)
  D-glyceraldehyde 3-phosphate + pyruvate + H(+) = 1-deoxy-D-xylulose 5-phosphate + CO2 [RHEA:12605]

Pathway: 1-deoxy-D-xylulose 5-phosphate biosynthesis (metabolic intermediate biosynthesis) in Flavobacterium cyanobacteriorum.
